Nucleotide interconversion in Anaerobaculum hydrogeniformans OS1 ATCC BAA 1850
Subsystem of AGORA2 Anaerobaculum hydrogeniformans OS1 ATCC BAA 1850, a genome-scale metabolic model of Anaerobaculum hydrogeniformans OS1 ATCC BAA 1850, version 2.01. It holds 41 reactions and 29 genes.

1. Adenylate Kinase, EC 2.7.4.3
   AMP + ATP <=> 2 ADP  (cytosol)
   Genes: 592015.5.1078_17.peg

2. adenylate kinase (dTTP)
   AMP + dTTP <=> ADP + dTDP  (cytosol)
   Genes: 592015.5.1078_17.peg

3. Adentylate Kinase (GTP), EC 2.7.4.10, 2.7.4.4
   AMP + GTP <=> ADP + GDP  (cytosol)
   Genes: 592015.5.1078_17.peg

4. ADPribose Diphosphatase, EC 3.6.1.13
   ADPribose + H2O => AMP + 2 H+ + alpha-D-Ribose 5-phosphate  (cytosol)
   Genes: 592015.5.peg.665

5. Adenylosuccinate Synthase, EC 6.3.4.4
   L-aspartate + GTP + IMP => N6-(1,2-Dicarboxyethyl)-AMP + GDP + 2 H+ + phosphate  (cytosol)
   Genes: 592015.5.1017.peg

6. 3, 5-Bisphosphate Nucleotidase, EC 3.1.3.7, 3.1.3.97
   H2O + adenosine 3,5-bismonophosphate(4-) => AMP + phosphate  (cytosol)

7. ATPcytidine 5-Phosphotransferase, EC 2.7.1.213, 2.7.1.48
   ATP + Cytidine => ADP + CMP + H+  (cytosol)
   Genes: 592015.5.peg.1626

8. cytidine kinase (GTP), EC 2.7.1.213, 2.7.1.48
   Cytidine + GTP => CMP + GDP + H+  (cytosol)
   Genes: 592015.5.peg.1626

9. ITPcytidine 5-phosphotransferase, EC 2.7.4.14
   Cytidine + ITP(3-) => CMP + H+ + IDP(3-)  (cytosol)
   Genes: 592015.5.peg.549

10. Cytidylate Kinase (CMP), EC 2.7.4.14, 2.7.4.25
   ATP + CMP <=> ADP + CDP  (cytosol)
   Genes: 592015.5.peg.549

11. adenylate kinase (CTP)
   AMP + CTP <=> ADP + CDP  (cytosol)
   Genes: 592015.5.1078_17.peg

12. Cytidylate Kinase (dCMP), EC 2.7.4.13, 2.7.4.14, 2.7.4.25
   ATP + dCMP <=> ADP + dCDP  (cytosol)
   Genes: 592015.5.peg.549

13. adenylate kinase (dCTP)
   AMP + dCTP <=> ADP + dCDP  (cytosol)
   Genes: 592015.5.1078_17.peg

14. Deoxyguanylate Kinase (dGMP:ATP), EC 2.7.4.12, 2.7.4.13, 2.7.4.8
   ATP + dGMP <=> ADP + dGDP  (cytosol)
   Genes: 592015.5.peg.544

15. adenylate kinase (dGTP)
   AMP + dGTP <=> ADP + dGDP  (cytosol)
   Genes: 592015.5.1078_17.peg

16. DTMP Kinase, EC 2.7.4.12, 2.7.4.13, 2.7.4.9
   ATP + dTMP => ADP + dTDP  (cytosol)
   Genes: 592015.5.peg.916

17. Deoxyuridine Phosphorylase, EC 2.4.2.1, 2.4.2.2, 2.4.2.3, 2.4.2.4
   Deoxyuridine + phosphate <=> 2-Deoxy-D-ribose 1-phosphate + uracil  (cytosol)
   Genes: 592015.5.peg.1422 or 592015.5.peg.663

18. IMP Dehydrogenase, EC 1.1.1.205
   H2O + IMP + NAD+ => H+ + NADH + Xanthosine 5-phosphate  (cytosol)
   Genes: 592015.5.1580_19.peg

19. GMP Synthase, EC 6.3.5.2
   ATP + L-glutamine + H2O + Xanthosine 5-phosphate => AMP + L-glutamate + GMP + 2 H+ + Diphosphate  (cytosol)
   Genes: 592015.5.2289_17.peg or 592015.5.636_17.peg

20. Guanylate Kinase (GMP:ATP), EC 2.7.4.8
   ATP + GMP <=> ADP + GDP  (cytosol)
   Genes: 592015.5.peg.544

21. guanylate kinase (GMPdATP), EC 2.7.4.8
   dATP + GMP <=> dADP + GDP  (cytosol)
   Genes: 592015.5.peg.544

22. adenylate kinase (dATP)
   AMP + dATP <=> ADP + dADP  (cytosol)
   Genes: 592015.5.1078_17.peg

23. ATP:AMP Phosphotransferase Ec:2.7.4.11
   ATP + dAMP(2-) <=> ADP + dADP  (cytosol)
   Genes: 592015.5.peg.1078

24. Purine-Nucleoside Phosphorylase (Adenosine), EC 2.4.2.1
   Adenosine + phosphate <=> Adenine + alpha-D-Ribose 1-phosphate  (cytosol)
   Genes: 592015.5.peg.663

25. adenine deaminase, EC 3.5.4.2
   Adenine + H2O + H+ => Hypoxanthine + Ammonium  (cytosol)
   Genes: 592015.5.peg.2077 or 592015.5.peg.2315

26. hypoxanthine dehydrogenase, EC 1.17.1.4
   H2O + Hypoxanthine + NAD+ => H+ + NADH + Xanthine  (cytosol)
   Genes: 592015.5.peg.1010 or (592015.5.peg.1321 and 592015.5.peg.1323 and 592015.5.peg.1324 and 592015.5.peg.1329 and 592015.5.peg.1331) or 592015.5.peg.140 or (592015.5.peg.79 and 592015.5.peg.80)

27. Purine-Nucleoside Phosphorylase (Xanthosine), EC 2.4.2.-, 2.4.2.1
   phosphate + xanthosine <=> alpha-D-Ribose 1-phosphate + Xanthine  (cytosol)
   Genes: 592015.5.peg.663

28. ribonucleoside-triphosphate reductase (ATP), EC 1.17.4.2
   ATP + Reduced thioredoxin => dATP + H2O + Oxidized thioredoxin  (cytosol)
   Genes: 592015.5.peg.1214

29. ribonucleoside-triphosphate reductase (GTP), EC 1.17.4.2
   GTP + Reduced thioredoxin => dGTP + H2O + Oxidized thioredoxin  (cytosol)
   Genes: 592015.5.peg.1214

30. Nucleoside triphosphate tripolyhydrolase, EC 3.1.5.1
   dGTP + H2O => Deoxyguanosine + triphosphate(5-)  (cytosol)
   Genes: 592015.5.peg.863

31. adenylate kinase (Inorganic triphosphate), EC 2.7.4.3
   AMP + triphosphate(5-) <=> ADP + Diphosphate  (cytosol)
   Genes: 592015.5.peg.1078

32. UMP Kinase, EC 2.7.4.14, 2.7.4.22, 2.7.4.4
   ATP + UMP <=> ADP + UDP  (cytosol)
   Genes: 592015.5.peg.1374

33. ATP:dUMP Phosphotransferase, EC 3.2.1.18
   ATP + dUMP <=> ADP + dUDP  (cytosol)
   Genes: 592015.5.peg.1374

34. adenylate kinase (dUTP)
   AMP + dUTP <=> ADP + dUDP  (cytosol)
   Genes: 592015.5.1078_17.peg

35. CTP Synthase (NH3), EC 6.3.4.2
   ATP + Ammonium + UTP => ADP + CTP + 2 H+ + phosphate  (cytosol)
   Genes: 592015.5.peg.1474

36. dCTP deaminase, EC 3.5.4.13
   CTP + H2O + H+ => Ammonium + UTP  (cytosol)
   Genes: 592015.5.peg.260

37. UTPcytidine 5-phosphotransferase, EC 2.7.1.48
   Cytidine + UTP => CMP + H+ + UDP  (cytosol)
   Genes: 592015.5.peg.1626

38. ribonucleoside-triphosphate reductase (UTP), EC 1.17.4.2
   Reduced thioredoxin + UTP => dUTP + H2O + Oxidized thioredoxin  (cytosol)
   Genes: 592015.5.peg.1214

39. Uridine triphosphate:AMP phosphotransferase, EC 2.7.4.10
   AMP + UTP <=> ADP + UDP  (cytosol)
   Genes: 592015.5.1078_17.peg

40. ribonucleoside-triphosphate reductase (CTP), EC 1.17.4.2
   CTP + Reduced thioredoxin => dCTP + H2O + Oxidized thioredoxin  (cytosol)
   Genes: 592015.5.peg.1214

41. dCTP deaminase, EC 3.5.4.13
   dCTP + H2O + H+ => dUTP + Ammonium  (cytosol)
   Genes: 592015.5.peg.260